S-adenosyl-L-methionine biosynthesis in Desulfobacula toluolica Tol2

Class: Amino-acid biosynthesis. Proteins placed by automatic annotation (unreviewed entries).

Sub-pathway: S-adenosyl-L-methionine from L-methionine
Step 1 of 1: methionine adenosyltransferase (EC 2.5.1.6). Genes: metK (TOL2_C32730, K0NKX2)
  L-methionine + ATP + H2O = S-adenosyl-L-methionine + phosphate + diphosphate [RHEA:21080]
